A KEGG organism pathway
Organism: Podospora pseudoanserina (Eukaryotes > Fungi > Ascomycetes > Sordariomycetes)
The steps and any description are KEGG's general ones. This genome's genes are matched to them by orthology.

[Reaction sequence 1]
Step 1: Pimeloyl-[acyl-carrier protein] => 8-Amino-7-oxononanoate. Pimeloyl-[acyl-carrier protein] + L-Alanine <=> 8-Amino-7-oxononanoate + Acyl-carrier protein + CO2 (R10124, EC 2.3.1.47). Catalysed by 8-amino-7-oxononanoate synthase: QC764_311160.
Step 2: New starting compound: Pimeloyl-CoA => 8-Amino-7-oxononanoate. Pimeloyl-CoA + L-Alanine <=> 8-Amino-7-oxononanoate + CoA + CO2 (R03210, EC 2.3.1.47). Catalysed by 8-amino-7-oxononanoate synthase: QC764_311160.
Step 3: 8-Amino-7-oxononanoate => 7,8-Diaminononanoate. S-Adenosyl-L-methionine + 8-Amino-7-oxononanoate <=> S-Adenosyl-4-methylthio-2-oxobutanoate + 7,8-Diaminononanoate (R03231, EC 2.6.1.62). Catalysed by bifunctional dethiobiotin synthetase / spermidine---8-amino-7-oxononanoate transaminase: QC764_311150.
Step 4: 7,8-Diaminononanoate => Dethiobiotin. ATP + 7,8-Diaminononanoate + CO2 <=> ADP + Orthophosphate + Dethiobiotin (R03182, EC 6.3.3.3). Catalysed by bifunctional dethiobiotin synthetase / spermidine---8-amino-7-oxononanoate transaminase: QC764_311150.
Step 5: Dethiobiotin => Biotin. Dethiobiotin + Sulfur donor + 2 S-Adenosyl-L-methionine + 2 e- + 2 H+ <=> Biotin + 2 L-Methionine + 2 5'-Deoxyadenosine (R01078, EC 2.8.1.6). Catalysed by biotin synthase: BIO2 (QC764_311170).

[Further reactions]
- Malonyl-[acp] methyl ester => 3-Ketoglutaryl-[acp] methyl ester. Malonyl-[acp] methyl ester + Malonyl-[acyl-carrier protein] <=> 3-Ketoglutaryl-[acp] methyl ester + CO2 + Acyl-carrier protein (R10115, EC 2.3.1.179). Catalysed by 3-oxoacyl-[acyl-carrier-protein] synthase II: CEM1 (QC764_709480).
- 3-Ketoglutaryl-[acp] methyl ester => 3-Hydroxyglutaryl-[acp] methyl ester. 3-Ketoglutaryl-[acp] methyl ester + NADPH + H+ <=> 3-Hydroxyglutaryl-[acp] methyl ester + NADP+ (R10116, EC 1.1.1.100). Catalysed by 3-oxoacyl-[acyl-carrier protein] reductase: QC764_0006650, QC764_301620, ARP2_2 (QC764_511880).
- Glutaryl-[acp] methyl ester => 3-Ketopimeloyl-[acp] methyl ester. Glutaryl-[acp] methyl ester + Malonyl-[acyl-carrier protein] <=> 3-Ketopimeloyl-[acp] methyl ester + CO2 + Acyl-carrier protein (R10119, EC 2.3.1.179). Catalysed by 3-oxoacyl-[acyl-carrier-protein] synthase II: CEM1.
- 3-Ketopimeloyl-[acp] methyl ester => 3-Hydroxypimeloyl-[acp] methyl ester. 3-Ketopimeloyl-[acp] methyl ester + NADPH + H+ <=> 3-Hydroxypimeloyl-[acp] methyl ester + NADP+ (R10120, EC 1.1.1.100). Catalysed by 3-oxoacyl-[acyl-carrier protein] reductase: QC764_0006650, QC764_301620, ARP2_2.
- 8-Amino-7-(carboxyamino)nonanoate => Dethiobiotin. 8-Amino-7-(carboxyamino)nonanoate + ATP <=> Dethiobiotin + ADP + Orthophosphate (R12934, EC 6.3.3.3). Catalysed by bifunctional dethiobiotin synthetase / spermidine---8-amino-7-oxononanoate transaminase: QC764_311150.
- 8-Amino-7-oxononanoate => 7,8-Diaminononanoate. Spermidine + 8-Amino-7-oxononanoate <=> N-(3-Aminopropyl)-4-aminobutanal + 7,8-Diaminononanoate (R13517, EC 2.6.1.127). Catalysed by bifunctional dethiobiotin synthetase / spermidine---8-amino-7-oxononanoate transaminase: QC764_311150.
- Biotin => Biotinyl-5'-AMP. ATP + Biotin <=> Diphosphate + Biotinyl-5'-AMP (R01074, EC 6.3.4.10, 6.3.4.11, 6.3.4.15, 6.3.4.9). Catalysed by biotin---protein ligase: BPL1 (QC764_403290).
- Biotinyl-5'-AMP => Holo-[carboxylase]. Biotinyl-5'-AMP + Apo-[carboxylase] <=> AMP + Holo-[carboxylase] (R05145, EC 6.3.4.10, 6.3.4.11, 6.3.4.15, 6.3.4.9). Catalysed by biotin---protein ligase: BPL1.

Name of this pathway: Biotin metabolism - Podospora pseudoanserina
KEGG pathway ppsa00780
Class: Metabolism > Metabolism of cofactors and vitamins

[Modules complete in this genome]
- Biotin biosynthesis, pimeloyl-ACP/CoA => biotin (M00123)
